Fatty acid elongation - Osmia lignaria (orchard mason bee)
KEGG pathway olg00062
Organism: Osmia lignaria (orchard mason bee) (Eukaryotes > Animals > Insects > Hymenoptera)
Projected from a reference pathway through KEGG orthologs, so not all of it need apply to this organism.
Class: Metabolism > Lipid metabolism

## Fatty acid elongation in mitochondria (module M00085, complete in this genome)
(1) Acyl-CoA + Acetyl-CoA => 3-Oxoacyl-CoA. Acyl-CoA + Acetyl-CoA <=> CoA + 3-Oxoacyl-CoA (R00391, EC 2.3.1.16). Catalysed by acetyl-CoA acyltransferase 2: 117608491; acetyl-CoA acyltransferase: 117601784.
(2) 3-Oxoacyl-CoA <=> (3S)-3-Hydroxyacyl-CoA. (3S)-3-Hydroxyacyl-CoA + NAD+ <=> 3-Oxoacyl-CoA + NADH + H+ (R01778, EC 1.1.1.211). Catalysed by enoyl-CoA hydratase / long-chain 3-hydroxyacyl-CoA dehydrogenase: 117602521.
(3) (3S)-3-Hydroxyacyl-CoA <=> trans-2,3-Dehydroacyl-CoA. (3S)-3-Hydroxyacyl-CoA <=> trans-2,3-Dehydroacyl-CoA + H2O (R02685, EC 4.2.1.17). Catalysed by enoyl-CoA hydratase: 117608917; enoyl-CoA hydratase / long-chain 3-hydroxyacyl-CoA dehydrogenase: 117602521.
(4) trans-2,3-Dehydroacyl-CoA => Acyl-CoA. Acyl-CoA + NADP+ <=> trans-2,3-Dehydroacyl-CoA + NADPH + H+ (R07162, EC 1.3.1.38). Catalysed by mitochondrial enoyl-[acyl-carrier protein] reductase / trans-2-enoyl-CoA reductase: 117604245.
(5) From the substrate of step 1: Butanoyl-CoA + Acetyl-CoA => 3-Oxohexanoyl-CoA. Acetyl-CoA + Butanoyl-CoA <=> CoA + 3-Oxohexanoyl-CoA (R01177, EC 2.3.1.16). Catalysed by acetyl-CoA acyltransferase 2: 117608491; acetyl-CoA acyltransferase: 117601784.
(6) 3-Oxohexanoyl-CoA <=> (S)-Hydroxyhexanoyl-CoA. (S)-Hydroxyhexanoyl-CoA + NAD+ <=> 3-Oxohexanoyl-CoA + NADH + H+ (R04748, EC 1.1.1.211). Catalysed by enoyl-CoA hydratase / long-chain 3-hydroxyacyl-CoA dehydrogenase: 117602521.
(7) (S)-Hydroxyhexanoyl-CoA <=> trans-Hex-2-enoyl-CoA. (S)-Hydroxyhexanoyl-CoA <=> trans-Hex-2-enoyl-CoA + H2O (R04749, EC 4.2.1.17). Catalysed by enoyl-CoA hydratase: 117608917; enoyl-CoA hydratase / long-chain 3-hydroxyacyl-CoA dehydrogenase: 117602521.
(8) trans-Hex-2-enoyl-CoA => Hexanoyl-CoA. trans-Hex-2-enoyl-CoA + NADPH + H+ <=> Hexanoyl-CoA + NADP+ (R06985, EC 1.3.1.38). Catalysed by mitochondrial enoyl-[acyl-carrier protein] reductase / trans-2-enoyl-CoA reductase: 117604245.
(9) Hexanoyl-CoA + Acetyl-CoA => 3-Oxooctanoyl-CoA. Hexanoyl-CoA + Acetyl-CoA <=> CoA + 3-Oxooctanoyl-CoA (R04747, EC 2.3.1.16). Catalysed by acetyl-CoA acyltransferase 2: 117608491; acetyl-CoA acyltransferase: 117601784.
(10) 3-Oxooctanoyl-CoA <=> (S)-3-Hydroxyoctanoyl-CoA. (S)-3-Hydroxyoctanoyl-CoA + NAD+ <=> 3-Oxooctanoyl-CoA + NADH + H+ (R04745, EC 1.1.1.211). Catalysed by enoyl-CoA hydratase / long-chain 3-hydroxyacyl-CoA dehydrogenase: 117602521.
(11) (S)-3-Hydroxyoctanoyl-CoA <=> trans-Oct-2-enoyl-CoA. (S)-3-Hydroxyoctanoyl-CoA <=> trans-Oct-2-enoyl-CoA + H2O (R04746, EC 4.2.1.17). Catalysed by enoyl-CoA hydratase: 117608917; enoyl-CoA hydratase / long-chain 3-hydroxyacyl-CoA dehydrogenase: 117602521.
(12) trans-Oct-2-enoyl-CoA => Octanoyl-CoA. Octanoyl-CoA + NADP+ <=> trans-Oct-2-enoyl-CoA + NADPH + H+ (R03776, EC 1.3.1.38). Catalysed by mitochondrial enoyl-[acyl-carrier protein] reductase / trans-2-enoyl-CoA reductase: 117604245.
(13) Octanoyl-CoA + Acetyl-CoA => 3-Oxodecanoyl-CoA. Octanoyl-CoA + Acetyl-CoA <=> CoA + 3-Oxodecanoyl-CoA (R03778, EC 2.3.1.16). Catalysed by acetyl-CoA acyltransferase 2: 117608491; acetyl-CoA acyltransferase: 117601784.
(14) 3-Oxodecanoyl-CoA <=> (S)-Hydroxydecanoyl-CoA. (S)-Hydroxydecanoyl-CoA + NAD+ <=> 3-Oxodecanoyl-CoA + NADH + H+ (R04743, EC 1.1.1.211). Catalysed by enoyl-CoA hydratase / long-chain 3-hydroxyacyl-CoA dehydrogenase: 117602521.
(15) (S)-Hydroxydecanoyl-CoA <=> trans-Dec-2-enoyl-CoA. (S)-Hydroxydecanoyl-CoA <=> trans-Dec-2-enoyl-CoA + H2O (R04744, EC 4.2.1.17). Catalysed by enoyl-CoA hydratase: 117608917; enoyl-CoA hydratase / long-chain 3-hydroxyacyl-CoA dehydrogenase: 117602521.
(16) trans-Dec-2-enoyl-CoA => Decanoyl-CoA. Decanoyl-CoA + NADP+ <=> trans-Dec-2-enoyl-CoA + NADPH + H+ (R04753, EC 1.3.1.38). Catalysed by mitochondrial enoyl-[acyl-carrier protein] reductase / trans-2-enoyl-CoA reductase: 117604245.
(17) Decanoyl-CoA + Acetyl-CoA => 3-Oxododecanoyl-CoA. Decanoyl-CoA + Acetyl-CoA <=> CoA + 3-Oxododecanoyl-CoA (R04742, EC 2.3.1.16). Catalysed by acetyl-CoA acyltransferase 2: 117608491; acetyl-CoA acyltransferase: 117601784.
(18) 3-Oxododecanoyl-CoA <=> (S)-3-Hydroxydodecanoyl-CoA. (S)-3-Hydroxydodecanoyl-CoA + NAD+ <=> 3-Oxododecanoyl-CoA + NADH + H+ (R04741, EC 1.1.1.211). Catalysed by enoyl-CoA hydratase / long-chain 3-hydroxyacyl-CoA dehydrogenase: 117602521.
(19) (S)-3-Hydroxydodecanoyl-CoA <=> 2-trans-Dodecenoyl-CoA. (S)-3-Hydroxydodecanoyl-CoA <=> 2-trans-Dodecenoyl-CoA + H2O (R04170, EC 4.2.1.17). Catalysed by enoyl-CoA hydratase: 117608917; enoyl-CoA hydratase / long-chain 3-hydroxyacyl-CoA dehydrogenase: 117602521.
(20) 2-trans-Dodecenoyl-CoA => Lauroyl-CoA. Lauroyl-CoA + NADP+ <=> 2-trans-Dodecenoyl-CoA + NADPH + H+ (R03856, EC 1.3.1.38). Catalysed by mitochondrial enoyl-[acyl-carrier protein] reductase / trans-2-enoyl-CoA reductase: 117604245.
(21) Lauroyl-CoA + Acetyl-CoA => 3-Oxotetradecanoyl-CoA. Lauroyl-CoA + Acetyl-CoA <=> CoA + 3-Oxotetradecanoyl-CoA (R03858, EC 2.3.1.16). Catalysed by acetyl-CoA acyltransferase 2: 117608491; acetyl-CoA acyltransferase: 117601784.
(22) 3-Oxotetradecanoyl-CoA <=> (S)-3-Hydroxytetradecanoyl-CoA. (S)-3-Hydroxytetradecanoyl-CoA + NAD+ <=> 3-Oxotetradecanoyl-CoA + NADH (R04739, EC 1.1.1.211). Catalysed by enoyl-CoA hydratase / long-chain 3-hydroxyacyl-CoA dehydrogenase: 117602521.
(23) (S)-3-Hydroxytetradecanoyl-CoA <=> trans-Tetradec-2-enoyl-CoA. (S)-3-Hydroxytetradecanoyl-CoA <=> trans-Tetradec-2-enoyl-CoA + H2O (R04740, EC 4.2.1.17). Catalysed by enoyl-CoA hydratase: 117608917; enoyl-CoA hydratase / long-chain 3-hydroxyacyl-CoA dehydrogenase: 117602521.
(24) trans-Tetradec-2-enoyl-CoA => Tetradecanoyl-CoA. Tetradecanoyl-CoA + NADP+ <=> trans-Tetradec-2-enoyl-CoA + NADPH + H+ (R03989, EC 1.3.1.38). Catalysed by mitochondrial enoyl-[acyl-carrier protein] reductase / trans-2-enoyl-CoA reductase: 117604245.
(25) Tetradecanoyl-CoA + Acetyl-CoA => 3-Oxopalmitoyl-CoA. Tetradecanoyl-CoA + Acetyl-CoA <=> CoA + 3-Oxopalmitoyl-CoA (R03991, EC 2.3.1.16). Catalysed by acetyl-CoA acyltransferase 2: 117608491; acetyl-CoA acyltransferase: 117601784.
(26) 3-Oxopalmitoyl-CoA <=> (S)-3-Hydroxyhexadecanoyl-CoA. (S)-3-Hydroxyhexadecanoyl-CoA + NAD+ <=> 3-Oxopalmitoyl-CoA + NADH + H+ (R04737, EC 1.1.1.211). Catalysed by enoyl-CoA hydratase / long-chain 3-hydroxyacyl-CoA dehydrogenase: 117602521.
(27) (S)-3-Hydroxyhexadecanoyl-CoA <=> trans-Hexadec-2-enoyl-CoA. (S)-3-Hydroxyhexadecanoyl-CoA <=> trans-Hexadec-2-enoyl-CoA + H2O (R04738, EC 4.2.1.17). Catalysed by enoyl-CoA hydratase: 117608917; enoyl-CoA hydratase / long-chain 3-hydroxyacyl-CoA dehydrogenase: 117602521.
(28) trans-Hexadec-2-enoyl-CoA => Palmitoyl-CoA. Palmitoyl-CoA + NADP+ <=> trans-Hexadec-2-enoyl-CoA + NADPH + H+ (R01278, EC 1.3.1.38). Catalysed by mitochondrial enoyl-[acyl-carrier protein] reductase / trans-2-enoyl-CoA reductase: 117604245.

## Further reactions
* Palmitoyl-CoA => Hexadecanoic acid. Palmitoyl-CoA + H2O <=> CoA + Hexadecanoic acid (R01274, EC 3.1.2.22). Catalysed by palmitoyl-protein thioesterase: 117603510, 117611978.
* Malonyl-CoA + Very-long-chain acyl-CoA => Very-long-chain 3-oxoacyl-CoA. Very-long-chain acyl-CoA + Malonyl-CoA <=> Very-long-chain 3-oxoacyl-CoA + CO2 + CoA (R10825, EC 2.3.1.199). Catalysed by elongation of very long chain fatty acids protein 6: 117606445; elongation of very long chain fatty acids protein 1: 117607244, 117607245, 117607246, 117607940; elongation of very long chain fatty acids protein 4: 117611605; elongation of very long chain fatty acids protein 7: 117609194, 117609197.
* Very-long-chain 3-oxoacyl-CoA => Very-long-chain (3R)-3-hydroxyacyl-CoA. Very-long-chain (3R)-3-hydroxyacyl-CoA + NADP+ <=> Very-long-chain 3-oxoacyl-CoA + NADPH + H+ (R10826, EC 1.1.1.330). Catalysed by 17beta-estradiol 17-dehydrogenase / very-long-chain 3-oxoacyl-CoA reductase: 117600670, 117609732.
* Very-long-chain (3R)-3-hydroxyacyl-CoA => Very-long-chain trans-2,3-dehydroacyl-CoA. Very-long-chain (3R)-3-hydroxyacyl-CoA <=> Very-long-chain trans-2,3-dehydroacyl-CoA + H2O (R10827, EC 4.2.1.134). Catalysed by very-long-chain (3R)-3-hydroxyacyl-CoA dehydratase: 117606932, 117610441.
* Very-long-chain trans-2,3-dehydroacyl-CoA => Long-chain acyl-CoA. Very-long-chain acyl-CoA + NADP+ <=> Very-long-chain trans-2,3-dehydroacyl-CoA + NADPH + H+ (R10828, EC 1.3.1.93). Catalysed by very-long-chain enoyl-CoA reductase: 117602774.

## Modules complete in this genome
* Fatty acid elongation in endoplasmic reticulum (M00415)
* Fatty acid elongation in mitochondria (M00085)
